# CDCA8
Organism: Homo sapiens
Modification: phosphorylation
Evidence: text mining, prediction, high-throughput screens or automatic expansion of pathway diagrams; not curated as such by hand; the effect may be indirect
Protein name: Borealin

Proteins and sites reported downstream:
- CHMP4C: Ser210 [REACH; PMID 25798441]